Prephenate biosynthesis in Merismopedia glauca CCAP 1448/3

Class: Metabolic intermediate biosynthesis. Proteins placed by automatic annotation (unreviewed entries).

Sub-pathway: prephenate from chorismate
Step 1 of 1: chorismate mutase (EC 5.4.99.5). Genes: aroH (C7B64_10135, A0A2T1C4A3)
  chorismate = prephenate [RHEA:13897]
